Glycolate biosynthesis in Janthinobacterium svalbardense

Class: Organic acid metabolism. Proteins placed by automatic annotation (unreviewed entries).

Sub-pathway: glycolate from 2-phosphoglycolate
Step 1 of 1: phosphoglycolate phosphatase (EC 3.1.3.18). Genes: CNX70_04485 (A0A290X3C8)
  2-phosphoglycolate + H2O = glycolate + phosphate [RHEA:14369]
